TRIF (TICAM1)-mediated TLR4 signaling

Organism: Rattus norvegicus
Source: Reactome R-RNO-937061; GO: TRIF-dependent toll-like receptor signaling pathway (GO:0035666)

Inferred computationally, by protein orthology, from the curated human pathway; names of forms and residue numbers follow that pathway's proteins.

References, PMID: 12855817, 14739303, 14517278, 28427457, 15814722, 14530355

Parent pathway: MyD88-independent TLR4 cascade
Child pathways:
- Activation of IRF3, IRF7 mediated by TBK1, IKKε (IKBKE)
- IKK complex recruitment mediated by RIP1
- TAK1-dependent IKK and NF-kappa-B activation
- MAP kinase activation
- TRAF6-mediated induction of TAK1 complex within TLR4 complex
- TRIF-mediated programmed cell death

Members (sub-pathways included) (102): A0A0G2K130, A0A8I6AT35, Ager, Alpk1, App, Atf1, Atf2, Birc2, Btrc, Casp8, Cd14, Chuk, Creb1, Cul1, Dusp3, Dusp4, Dusp6, Dusp7, F7FLN8, Fadd, Fbxw11, Fos, Hmgb1-ps33, Hmgb1-ps34, Hmgb1l2, Ikbkb, Ikbke, Ikbkg, Irak1, Irak2, Irf3, Irf7, Jun, Lrrc14, Ly96, Map2k3, Map2k6, Map2k7, Map3k7, Map3k8, Mapk1, Mapk10, Mapk11, Mapk14, Mapk3, Mapk7, Mapk8, Mapk9, Mapkapk2, Mapkapk3, N4bp1, Nfkb1, Nfkbia, Nfkbib, Nkiras1, Nkiras2, Nlrc5, Nlrx1, Nod1, Nod2, Optn, Ppp2ca, Ppp2cb, Ppp2r1a, Ppp2r1b, Ppp2r5d, Ptpn11, Q5U2Z4, Rela, Ripk1, Ripk2, Ripk3, Rps27a, Rps6ka1, Rps6ka2, Rps6ka3, Rps6ka5, S100b, Sarm1, Skp1, Tab1, Tab2, Tab3, Tbk1, Ticam1, Ticam2, Tifa, Tlr4, Tnip2, Traf2, Traf3, Traf6, Uba52, Ubb, Ubc, Ube2d1, Ube2d2, Ube2d3, Ube2n, Usp14, Usp18, Vrk3